Organism: Leadbettera azotonutricia ZAS-9. Proteins placed by automatic annotation (unreviewed entries).

Sub-pathway: D-alanine from L-alanine
Step 1 of 1: alanine racemase (EC 5.1.1.1). Genes: alr (TREAZ_1390, F5YFB4)
  L-alanine = D-alanine [RHEA:20249]

Pathway: D-alanine biosynthesis (amino-acid biosynthesis) in Leadbettera azotonutricia ZAS-9.
